LPS lipid A biosynthesis in Vibrio halioticoli NBRC 102217

Class: Bacterial outer membrane biogenesis. Proteins placed by automatic annotation (unreviewed entries).

Member: UDP-N-acetylglucosamine diphosphorylase (EC 2.7.7.23); glucosamine-1-phosphate N-acetyltransferase (EC 2.3.1.157). Genes: glmU (VHA01S_061_00310, V5FQJ6)
  N-acetyl-alpha-D-glucosamine 1-phosphate + UTP + H(+) = UDP-N-acetyl-alpha-D-glucosamine + diphosphate [RHEA:13509]
  alpha-D-glucosamine 1-phosphate + acetyl-CoA = N-acetyl-alpha-D-glucosamine 1-phosphate + CoA + H(+) [RHEA:13725]
Member: UDP-3-O-(3-hydroxymyristoyl)glucosamine N-acyltransferase (EC 2.3.1.191). Genes: lpxD (VHA01S_014_00320, V5FJ71)
  a UDP-3-O-[(3R)-3-hydroxyacyl]-alpha-D-glucosamine + a (3R)-hydroxyacyl-[ACP] = a UDP-2-N,3-O-bis[(3R)-3-hydroxyacyl]-alpha-D-glucosamine + holo-[ACP] + H(+) [RHEA:53836]
Member: lipid-A-disaccharide synthase (EC 2.4.1.182). Genes: lpxB (VHA01S_014_00350, V5HI40)
  a lipid X + a UDP-2-N,3-O-bis[(3R)-3-hydroxyacyl]-alpha-D-glucosamine = a lipid A disaccharide + UDP + H(+) [RHEA:67828]
